RNA degradation - Allorhizobium ampelinum
KEGG pathway avi03018
Organism: Allorhizobium ampelinum (Prokaryotes > Bacteria > Alphaproteobacteria > Allorhizobium)
Genes are placed on KEGG's reference pathway by orthology. The organism may not use every step.
Class: Genetic Information Processing > Folding, sorting and degradation

The correct processing, quality control and turnover of cellular RNA molecules are critical to many aspects in the expression of genetic information. In eukaryotes, two major pathways of mRNA decay exist and both pathways are initiated by poly(A) shortening of the mRNA. In the 5' to 3' pathway, this is followed by decapping which then permits the 5' to 3' exonucleolytic degradation of transcripts. In the 3' to 5' pathway, the exosome, a large multisubunit complex, plays a key role. The exosome exists in archaeal cells, too. In bacteria, endoribonuclease E, a key enzyme involved in RNA decay and processing, organizes a protein complex called degradosome. RNase E or R interacts with the phosphate-dependent exoribonuclease polynucleotide phosphorylase, DEAD-box helicases, and additional factors in the RNA-degrading complex.

Genes
- ialA (Avi_4302): invasion protein A [K08311; EC 3.6.1.-]
- rne (Avi_1794): ribonuclease E [K08300; EC 3.1.26.12]
- eno (Avi_2109): enolase [K01689; EC 4.2.1.11]
- pnpA (Avi_0175): polyribonucleotide nucleotidyltransferase [K00962; EC 2.7.7.8]
- rhlE (Avi_3362): ATP-dependent RNA helicase [K11927; EC 5.6.2.7]
- rnr (Avi_1755): ribonuclease R [K12573; EC 3.1.13.1]
- deaD (Avi_2871): cold-shock dead-box protein A [K05592; EC 5.6.2.7]
- recQ (Avi_6077): ATP-dependent DNA helicase RecQ [K03654; EC 5.6.2.4]
- rho (Avi_4391): transcription termination factor Rho [K03628]
- Avi_1731: metal dependent hydrolase [K12574; EC 3.1.-.-]
- Avi_3078: possible heat shock protein [K04043]
- dnaK (Avi_0306): DNAK Protein [K04043]
- groEL (Avi_5830): chaperonin [K04077; EC 5.6.1.7]
- hfq (Avi_2139): RNA chaperone Hfq [K03666]
- ppk (Avi_1580): polyphosphate kinase [K00937; EC 2.7.4.1]
- Avi_0497: conserved hypothetical protein [K22468; EC 2.7.4.34]
- papS (Avi_3226): poly(A) polymerase [K00970; EC 2.7.7.19]
